Sulfur metabolism in Insolitispirillum peregrinum DSM 11589
Subsystem of EMBL GEMs Insolitispirillum peregrinum DSM 11589, a genome-scale metabolic model of Insolitispirillum peregrinum DSM 11589. It holds 4 reactions and 4 genes.
The model file names no subsystems; reactions are grouped by the subsystem or pathway that their identifiers have in BiGG, VMH, KEGG or MetaCyc, so a group may be only a fragment of its pathway.

- Aminoacetaldehyde + H2O + NAD+ -> Glycine + 2 H+ + NADH in the cytosol. Aminoacetaldehyde oxidation, encoded by WP_076400666.1.
- Adenosine 5'-phosphosulfate + Reduced thioredoxin -> AMP + 2 H+ + Sulfite + Oxidized thioredoxin in the cytosol. Adenosine 5'-phosphosulfate reductase; (EC 1.8.4.10), encoded by WP_076398334.1.
- 5 H+ + 3 NADPH + Sulfite -> 3 H2O + Hydrogen sulfide + 3 NADP+ in the cytosol. Sulfite reductase (NADPH2) (EC 1.8.1.2), encoded by WP_076398331.1 and WP_076401119.1.
- 3 H2O + 3 NADP+ + Methanethiol <-> 4 H+ + Methanesulfonate + 3 NADPH in the cytosol. Metanesulfonate reductase  NADPH2 (EC 1.8.2.2), no gene assigned.

Genes: WP_076400666.1, WP_076398334.1, WP_076398331.1, WP_076401119.1